# DNA replication - Candidatus Phytoplasma rubi
KEGG pathway prub03030
Organism: Candidatus Phytoplasma rubi (Prokaryotes > Bacteria > Mycoplasmatota > Phytoplasma)
Derived from the reference map by orthology, which does not show that the pathway is active here.
Class: Genetic Information Processing > Replication and repair

## Genes
  RS022_05500: DNA polymerase III alpha subunit [K02337; EC 2.7.7.7]
  RS022_08290: DNA polymerase III polC-type [K03763; EC 2.7.7.7]
  RS022_08760: DNA polymerase III subunits gamma and tau [K02343; EC 2.7.7.7]
  RS022_00450: DNA polymerase III subunit delta [K02340; EC 2.7.7.7]
  RS022_00020: DNA polymerase III beta subunit [K02338; EC 2.7.7.7]
  RS022_00110: Replicative DNA helicase-like protein [K02314; EC 5.6.2.3]
  RS022_00420: Replicative DNA helicase DnaB [K02314; EC 5.6.2.3]
  RS022_01770: Replicative DNA helicase-like protein [K02314; EC 5.6.2.3]
  RS022_03700: Replicative DNA helicase [K02314; EC 5.6.2.3]
  RS022_04820: Replicative DNA helicase [K02314; EC 5.6.2.3]
  RS022_06520: Replicative DNA helicase [K02314; EC 5.6.2.3]
  RS022_01350: DNA primase DnaG [K02316; EC 2.7.7.101]
  RS022_01780: DNA primase [K02316; EC 2.7.7.101]
  RS022_06230: DNA primase [K02316; EC 2.7.7.101]
  RS022_06510: DNA primase [K02316; EC 2.7.7.101]
  RS022_00290: Single-stranded DNA-binding protein [K03111]
  RS022_00390: Single-stranded DNA-binding protein [K03111]
  RS022_00870: Single-stranded DNA-binding protein [K03111]
  RS022_01580: Single-stranded DNA-binding protein [K03111]
  RS022_03320: Single-stranded DNA-binding protein [K03111]
  RS022_03870: Single-stranded DNA-binding protein [K03111]
  RS022_04260: Single-stranded DNA-binding protein [K03111]
  RS022_04650: Single-stranded DNA-binding protein [K03111]
  RS022_05010: Single-stranded DNA-binding protein [K03111]
  RS022_05200: Single-stranded DNA-binding protein [K03111]
  RS022_05240: Single-stranded DNA-binding protein [K03111]
  RS022_05860: Single-stranded DNA-binding protein [K03111]
  RS022_06690: Single-stranded DNA-binding protein [K03111]
  RS022_02930: Ribonuclease HIII [K03471; EC 3.1.26.4]
  RS022_04200: NAD-dependent DNA ligase LigA [K01972; EC 6.5.1.2]
